# Taurine and hypotaurine metabolism - Scrofimicrobium appendicitidis
KEGG pathway sapp00430
Organism: Scrofimicrobium appendicitidis (Prokaryotes > Bacteria > Actinomycetota > Scrofimicrobium)
Derived from the reference map by orthology, which does not show that the pathway is active here.
Only part of this genome's gene assignments is listed here.
Class: Metabolism > Metabolism of other amino acids

[Reactions]
- Acetyl-CoA <=> Acetyl phosphate. Acetyl-CoA + Orthophosphate <=> CoA + Acetyl phosphate (R00230, EC 2.3.1.8). Catalysed by phosphate acetyltransferase: pta (SAC06_08090).
- L-Alanine <=> Pyruvate. L-Alanine + NAD+ + H2O <=> Pyruvate + Ammonia + NADH + H+ (R00396, EC 1.4.1.1). Catalysed by alanine dehydrogenase: ald (SAC06_06540).

[Modules complete in this genome]
- Phosphate acetyltransferase-acetate kinase pathway, acetyl-CoA => acetate (M00579)
